MapMan bin: Solute transport > carrier-mediated transport > MFS superfamily > SP family
Species: Actinidia chinensis
Database: MapMan bin assignment (PLAZA 5.0)
Identifier: 24.2.2.1
Parent bin: Solute transport > carrier-mediated transport > MFS superfamily
Child terms with annotated genes: Solute transport > carrier-mediated transport > MFS superfamily > SP family > hexose transporter (SGB/GlcT) (4); Solute transport > carrier-mediated transport > MFS superfamily > SP family > hexose transporter (VGT) (3); Solute transport > carrier-mediated transport > MFS superfamily > SP family > inositol transporter (INT) (6); Solute transport > carrier-mediated transport > MFS superfamily > SP family > monosaccharide transporter (AZT) (4); Solute transport > carrier-mediated transport > MFS superfamily > SP family > monosaccharide transporter (ERD6) (5); Solute transport > carrier-mediated transport > MFS superfamily > SP family > monosaccharide transporter (STP) (20); Solute transport > carrier-mediated transport > MFS superfamily > SP family > polyol/monosaccharide transporter (PLT) (10)

Solute transport > carrier-mediated transport > MFS superfamily > SP family > hexose transporter (SGB/GlcT) (4):
Actinidia08994, Actinidia10803, Actinidia15891, Actinidia20389

Solute transport > carrier-mediated transport > MFS superfamily > SP family > hexose transporter (VGT) (3):
- Actinidia08542
- Actinidia08742
- Actinidia26676

Solute transport > carrier-mediated transport > MFS superfamily > SP family > inositol transporter (INT) (6):
Actinidia01567 Actinidia02306 Actinidia02520 Actinidia04653 Actinidia26850 Actinidia35967

Solute transport > carrier-mediated transport > MFS superfamily > SP family > monosaccharide transporter (AZT) (4):
Actinidia26327, Actinidia28752, Actinidia35688, Actinidia37908

Solute transport > carrier-mediated transport > MFS superfamily > SP family > monosaccharide transporter (ERD6) (5):
- Actinidia36565
- Actinidia23603
- Actinidia24866
- Actinidia05731
- Actinidia22539

Solute transport > carrier-mediated transport > MFS superfamily > SP family > monosaccharide transporter (STP) (20):
Actinidia26315, Actinidia23484, Actinidia24980, Actinidia26316, Actinidia40175, Actinidia26294, Actinidia26990, Actinidia26354, Actinidia23996, Actinidia01046, Actinidia13597, Actinidia02043, Actinidia10318, Actinidia23486, Actinidia13600, Actinidia14519, Actinidia26293, Actinidia05568, Actinidia20410, Actinidia40173

Solute transport > carrier-mediated transport > MFS superfamily > SP family > polyol/monosaccharide transporter (PLT) (10):
Actinidia20372, Actinidia01900, Actinidia25334, Actinidia12115, Actinidia27946, Actinidia11047, Actinidia09865, Actinidia27906, Actinidia17823, Actinidia27907
